# cell > cell death

Organism: Physcomitrium patens
Source: MapMan bin assignment (MapMan 3, cosmoss V1.6)

cell > cell death > plants (3):
- Pp1s111_8V6.1
- Pp1s312_10V6.1
- Pp1s312_10V6.2

Identifier: 31.5
Parent bin: cell
Child terms with annotated genes: cell > cell death > plants (3)
